# Phytohormone action > gibberellin > perception and signal transduction > receptor protein (GID1)

Organism: Magnolia biondii
Source: MapMan bin assignment (PLAZA 5.0)

Genes assigned to this bin (2):
- MBI18_g06537_MAGBIO
- MBI19_g03554_MAGBIO

Identifier: 11.6.2.1
Parent bin: Phytohormone action > gibberellin > perception and signal transduction
